Organism: Kalanchoe marnieriana
Source: PlantRegMap (part 4 of 5)
Method: promoter scan with the factor's binding motif, no further support

Genes with the motif in their promoter, continued:
Kalax.0345s0012, Kalax.0345s0016, Kalax.0345s0017, Kalax.0345s0021, Kalax.0345s0022, Kalax.0345s0023, Kalax.0345s0030, Kalax.0345s0031, Kalax.0345s0037, Kalax.0345s0046, Kalax.0346s0006, Kalax.0346s0009, Kalax.0346s0020, Kalax.0346s0025, Kalax.0346s0031, Kalax.0346s0036, Kalax.0346s0037, Kalax.0347s0003, Kalax.0347s0008, Kalax.0347s0026, Kalax.0347s0047, Kalax.0348s0024, Kalax.0348s0029, Kalax.0348s0036, Kalax.0348s0038,
Kalax.0349s0005, Kalax.0349s0006, Kalax.0349s0007, Kalax.0349s0010, Kalax.0349s0012, Kalax.0349s0031, Kalax.0350s0003, Kalax.0350s0013, Kalax.0350s0022, Kalax.0350s0023, Kalax.0351s0008, Kalax.0351s0012, Kalax.0351s0018, Kalax.0351s0022, Kalax.0351s0030, Kalax.0351s0037, Kalax.0351s0049, Kalax.0351s0052, Kalax.0351s0058, Kalax.0352s0013, Kalax.0352s0015, Kalax.0352s0025, Kalax.0352s0046, Kalax.0352s0054, Kalax.0352s0055,
Kalax.0352s0056, Kalax.0352s0058, Kalax.0353s0006, Kalax.0353s0012, Kalax.0353s0015, Kalax.0353s0018, Kalax.0354s0003, Kalax.0354s0009, Kalax.0354s0010, Kalax.0354s0011, Kalax.0354s0014, Kalax.0354s0017, Kalax.0354s0031, Kalax.0354s0037, Kalax.0354s0042, Kalax.0355s0010, Kalax.0355s0015, Kalax.0355s0016, Kalax.0355s0027, Kalax.0355s0028, Kalax.0355s0030, Kalax.0356s0006, Kalax.0356s0008, Kalax.0356s0009, Kalax.0356s0012,
Kalax.0356s0013, Kalax.0356s0014, Kalax.0356s0038, Kalax.0356s0039, Kalax.0357s0002, Kalax.0357s0006, Kalax.0357s0007, Kalax.0357s0019, Kalax.0357s0023, Kalax.0357s0024, Kalax.0357s0025, Kalax.0358s0008, Kalax.0358s0029, Kalax.0359s0026, Kalax.0360s0005, Kalax.0360s0009, Kalax.0360s0015, Kalax.0360s0019, Kalax.0360s0020, Kalax.0360s0037, Kalax.0360s0039, Kalax.0360s0052, Kalax.0360s0057, Kalax.0361s0007, Kalax.0361s0013,
Kalax.0361s0019, Kalax.0361s0031, Kalax.0361s0032, Kalax.0361s0038, Kalax.0361s0039, Kalax.0362s0002, Kalax.0362s0015, Kalax.0362s0016, Kalax.0362s0025, Kalax.0362s0037, Kalax.0362s0039, Kalax.0362s0040, Kalax.0362s0041, Kalax.0363s0005, Kalax.0363s0012, Kalax.0363s0013, Kalax.0363s0033, Kalax.0363s0039, Kalax.0363s0040, Kalax.0364s0002, Kalax.0364s0004, Kalax.0364s0005, Kalax.0364s0008, Kalax.0364s0011, Kalax.0364s0013,
Kalax.0364s0022, Kalax.0364s0023, Kalax.0364s0024, Kalax.0364s0025, Kalax.0364s0027, Kalax.0364s0031, Kalax.0364s0033, Kalax.0364s0038, Kalax.0365s0008, Kalax.0365s0011, Kalax.0365s0012, Kalax.0365s0015, Kalax.0365s0023, Kalax.0365s0030, Kalax.0366s0002, Kalax.0366s0032, Kalax.0366s0034, Kalax.0367s0013, Kalax.0367s0014, Kalax.0368s0010, Kalax.0368s0013, Kalax.0368s0018, Kalax.0368s0019, Kalax.0368s0028, Kalax.0368s0039,
Kalax.0369s0004, Kalax.0369s0005, Kalax.0369s0036, Kalax.0369s0037, Kalax.0369s0044, Kalax.0370s0003, Kalax.0370s0004, Kalax.0370s0005, Kalax.0370s0009, Kalax.0370s0014, Kalax.0371s0015, Kalax.0371s0020, Kalax.0371s0031, Kalax.0371s0041, Kalax.0371s0055, Kalax.0371s0056, Kalax.0372s0005, Kalax.0372s0011, Kalax.0372s0014, Kalax.0372s0019, Kalax.0372s0024, Kalax.0372s0025, Kalax.0372s0031, Kalax.0372s0034, Kalax.0372s0037,
Kalax.0373s0003, Kalax.0373s0013, Kalax.0373s0029, Kalax.0373s0032, Kalax.0373s0033, Kalax.0373s0036, Kalax.0375s0014, Kalax.0375s0020, Kalax.0375s0023, Kalax.0375s0026, Kalax.0375s0028, Kalax.0375s0031, Kalax.0375s0032, Kalax.0375s0034, Kalax.0375s0037, Kalax.0375s0038, Kalax.0375s0050, Kalax.0375s0052, Kalax.0375s0053, Kalax.0375s0055, Kalax.0375s0056, Kalax.0376s0017, Kalax.0376s0027, Kalax.0376s0033, Kalax.0377s0012,
Kalax.0377s0014, Kalax.0377s0018, Kalax.0377s0020, Kalax.0377s0021, Kalax.0377s0022, Kalax.0377s0028, Kalax.0377s0029, Kalax.0377s0031, Kalax.0377s0037, Kalax.0377s0039, Kalax.0377s0051, Kalax.0377s0053, Kalax.0378s0020, Kalax.0378s0022, Kalax.0379s0002, Kalax.0379s0003, Kalax.0379s0017, Kalax.0379s0018, Kalax.0379s0019, Kalax.0380s0005, Kalax.0380s0010, Kalax.0380s0025, Kalax.0380s0026, Kalax.0381s0001, Kalax.0381s0017,
Kalax.0381s0019, Kalax.0381s0024, Kalax.0381s0025, Kalax.0381s0028, Kalax.0382s0004, Kalax.0382s0006, Kalax.0382s0020, Kalax.0382s0021, Kalax.0382s0037, Kalax.0383s0004, Kalax.0383s0024, Kalax.0383s0028, Kalax.0383s0032, Kalax.0383s0038, Kalax.0384s0004, Kalax.0384s0006, Kalax.0384s0014, Kalax.0384s0017, Kalax.0384s0018, Kalax.0384s0019, Kalax.0384s0020, Kalax.0384s0025, Kalax.0384s0032, Kalax.0384s0035, Kalax.0385s0006,
Kalax.0385s0008, Kalax.0385s0011, Kalax.0385s0013, Kalax.0385s0015, Kalax.0385s0016, Kalax.0385s0017, Kalax.0385s0019, Kalax.0385s0020, Kalax.0385s0024, Kalax.0385s0034, Kalax.0385s0040, Kalax.0385s0047, Kalax.0386s0002, Kalax.0386s0012, Kalax.0386s0027, Kalax.0386s0034, Kalax.0387s0002, Kalax.0387s0006, Kalax.0387s0017, Kalax.0387s0025, Kalax.0387s0027, Kalax.0387s0037, Kalax.0387s0039, Kalax.0387s0047, Kalax.0387s0053,
Kalax.0387s0056, Kalax.0388s0004, Kalax.0388s0008, Kalax.0388s0016, Kalax.0388s0017, Kalax.0388s0021, Kalax.0388s0027, Kalax.0388s0028, Kalax.0388s0030, Kalax.0388s0038, Kalax.0389s0012, Kalax.0389s0019, Kalax.0389s0023, Kalax.0389s0032, Kalax.0390s0002, Kalax.0390s0003, Kalax.0390s0004, Kalax.0390s0013, Kalax.0390s0014, Kalax.0390s0025, Kalax.0391s0011, Kalax.0391s0015, Kalax.0391s0022, Kalax.0391s0034, Kalax.0392s0003,
Kalax.0392s0014, Kalax.0392s0019, Kalax.0393s0007, Kalax.0393s0009, Kalax.0393s0012, Kalax.0393s0014, Kalax.0393s0020, Kalax.0393s0030, Kalax.0393s0032, Kalax.0393s0043, Kalax.0394s0040, Kalax.0394s0051, Kalax.0395s0003, Kalax.0395s0013, Kalax.0395s0018, Kalax.0395s0019, Kalax.0395s0021, Kalax.0395s0030, Kalax.0395s0034, Kalax.0395s0037, Kalax.0396s0007, Kalax.0396s0012, Kalax.0396s0024, Kalax.0396s0025, Kalax.0396s0037,
Kalax.0396s0045, Kalax.0396s0049, Kalax.0397s0001, Kalax.0397s0002, Kalax.0397s0006, Kalax.0397s0018, Kalax.0397s0023, Kalax.0397s0028, Kalax.0398s0003, Kalax.0398s0005, Kalax.0398s0007, Kalax.0398s0009, Kalax.0398s0011, Kalax.0398s0012, Kalax.0398s0016, Kalax.0398s0019, Kalax.0398s0021, Kalax.0398s0025, Kalax.0398s0027, Kalax.0398s0031, Kalax.0398s0033, Kalax.0398s0034, Kalax.0399s0007, Kalax.0399s0018, Kalax.0399s0022,
Kalax.0399s0032, Kalax.0399s0034, Kalax.0399s0046, Kalax.0400s0008, Kalax.0400s0023, Kalax.0400s0025, Kalax.0400s0029, Kalax.0401s0002, Kalax.0401s0008, Kalax.0401s0009, Kalax.0401s0010, Kalax.0401s0017, Kalax.0402s0011, Kalax.0402s0018, Kalax.0402s0021, Kalax.0402s0024, Kalax.0402s0027, Kalax.0402s0038, Kalax.0402s0045, Kalax.0403s0008, Kalax.0403s0009, Kalax.0403s0010, Kalax.0403s0029, Kalax.0403s0030, Kalax.0403s0038,
Kalax.0404s0010, Kalax.0404s0015, Kalax.0405s0011, Kalax.0406s0007, Kalax.0406s0018, Kalax.0406s0030, Kalax.0407s0002, Kalax.0407s0015, Kalax.0407s0017, Kalax.0407s0022, Kalax.0407s0025, Kalax.0407s0030, Kalax.0407s0033, Kalax.0407s0036, Kalax.0408s0004, Kalax.0408s0017, Kalax.0408s0021, Kalax.0408s0026, Kalax.0408s0045, Kalax.0409s0005, Kalax.0409s0006, Kalax.0409s0010, Kalax.0409s0017, Kalax.0409s0029, Kalax.0409s0036,
Kalax.0409s0037, Kalax.0409s0038, Kalax.0410s0004, Kalax.0410s0010, Kalax.0410s0016, Kalax.0410s0018, Kalax.0410s0019, Kalax.0410s0022, Kalax.0410s0023, Kalax.0410s0029, Kalax.0410s0035, Kalax.0410s0038, Kalax.0410s0039, Kalax.0410s0040, Kalax.0411s0008, Kalax.0411s0013, Kalax.0411s0022, Kalax.0411s0024, Kalax.0411s0026, Kalax.0411s0029, Kalax.0411s0035, Kalax.0412s0003, Kalax.0412s0011, Kalax.0413s0008, Kalax.0413s0017,
Kalax.0413s0022, Kalax.0413s0034, Kalax.0414s0012, Kalax.0414s0019, Kalax.0414s0023, Kalax.0414s0026, Kalax.0414s0027, Kalax.0414s0031, Kalax.0414s0033, Kalax.0414s0036, Kalax.0415s0002, Kalax.0415s0009, Kalax.0415s0011, Kalax.0415s0014, Kalax.0415s0015, Kalax.0415s0016, Kalax.0415s0024, Kalax.0415s0031, Kalax.0415s0032, Kalax.0416s0009, Kalax.0416s0026, Kalax.0417s0003, Kalax.0417s0022, Kalax.0417s0025, Kalax.0418s0001,
Kalax.0418s0002, Kalax.0418s0004, Kalax.0418s0008, Kalax.0418s0015, Kalax.0418s0034, Kalax.0418s0035, Kalax.0418s0036, Kalax.0418s0042, Kalax.0418s0043, Kalax.0419s0002, Kalax.0419s0006, Kalax.0419s0008, Kalax.0419s0009, Kalax.0419s0010, Kalax.0419s0011, Kalax.0419s0014, Kalax.0419s0015, Kalax.0419s0022, Kalax.0420s0010, Kalax.0420s0012, Kalax.0420s0016, Kalax.0420s0018, Kalax.0420s0033, Kalax.0420s0036, Kalax.0420s0053,
Kalax.0421s0023, Kalax.0421s0024, Kalax.0421s0026, Kalax.0421s0028, Kalax.0421s0032, Kalax.0421s0036, Kalax.0421s0042, Kalax.0421s0043, Kalax.0421s0046, Kalax.0421s0054, Kalax.0422s0004, Kalax.0422s0025, Kalax.0422s0030, Kalax.0422s0031, Kalax.0423s0001, Kalax.0423s0003, Kalax.0423s0004, Kalax.0423s0010, Kalax.0423s0013, Kalax.0423s0018, Kalax.0423s0020, Kalax.0423s0021, Kalax.0423s0027, Kalax.0423s0030, Kalax.0425s0006,
Kalax.0425s0019, Kalax.0425s0035, Kalax.0425s0036, Kalax.0426s0006, Kalax.0426s0017, Kalax.0426s0020, Kalax.0426s0021, Kalax.0427s0022, Kalax.0427s0026, Kalax.0427s0027, Kalax.0427s0029, Kalax.0428s0007, Kalax.0428s0023, Kalax.0428s0027, Kalax.0429s0002, Kalax.0429s0004, Kalax.0429s0011, Kalax.0429s0014, Kalax.0429s0019, Kalax.0429s0021, Kalax.0429s0025, Kalax.0429s0026, Kalax.0429s0028, Kalax.0429s0031, Kalax.0430s0003,
Kalax.0430s0014, Kalax.0430s0015, Kalax.0430s0029, Kalax.0430s0030, Kalax.0431s0017, Kalax.0431s0019, Kalax.0431s0025, Kalax.0432s0004, Kalax.0432s0010, Kalax.0432s0020, Kalax.0432s0030, Kalax.0433s0002, Kalax.0433s0016, Kalax.0433s0021, Kalax.0433s0023, Kalax.0434s0002, Kalax.0434s0005, Kalax.0434s0010, Kalax.0434s0020, Kalax.0434s0028, Kalax.0434s0033, Kalax.0434s0037, Kalax.0435s0004, Kalax.0435s0008, Kalax.0435s0023,
Kalax.0435s0027, Kalax.0436s0009, Kalax.0436s0010, Kalax.0436s0013, Kalax.0436s0014, Kalax.0437s0001, Kalax.0437s0012, Kalax.0437s0028, Kalax.0437s0041, Kalax.0437s0042, Kalax.0437s0046, Kalax.0437s0050, Kalax.0437s0052, Kalax.0438s0017, Kalax.0438s0036, Kalax.0439s0008, Kalax.0439s0009, Kalax.0439s0014, Kalax.0439s0016, Kalax.0439s0024, Kalax.0439s0042, Kalax.0439s0044, Kalax.0440s0002, Kalax.0440s0013, Kalax.0440s0019,
Kalax.0440s0021, Kalax.0440s0030, Kalax.0441s0001, Kalax.0441s0002, Kalax.0441s0010, Kalax.0441s0015, Kalax.0441s0017, Kalax.0441s0022, Kalax.0441s0023, Kalax.0441s0025, Kalax.0441s0029, Kalax.0441s0031, Kalax.0441s0035, Kalax.0441s0036, Kalax.0441s0037, Kalax.0441s0042, Kalax.0441s0053, Kalax.0442s0001, Kalax.0442s0003, Kalax.0442s0007, Kalax.0442s0033, Kalax.0442s0043, Kalax.0442s0048, Kalax.0442s0049, Kalax.0442s0052,
Kalax.0443s0016, Kalax.0443s0017, Kalax.0443s0020, Kalax.0444s0003, Kalax.0444s0028, Kalax.0444s0031, Kalax.0444s0033, Kalax.0445s0002, Kalax.0445s0007, Kalax.0445s0011, Kalax.0445s0012, Kalax.0445s0015, Kalax.0445s0016, Kalax.0445s0034, Kalax.0445s0036, Kalax.0445s0039, Kalax.0445s0040, Kalax.0445s0041, Kalax.0445s0044, Kalax.0445s0046, Kalax.0445s0048, Kalax.0445s0050, Kalax.0445s0051, Kalax.0446s0002, Kalax.0446s0004,
Kalax.0446s0014, Kalax.0446s0028, Kalax.0446s0031, Kalax.0446s0035, Kalax.0447s0021, Kalax.0447s0022, Kalax.0447s0023, Kalax.0447s0028, Kalax.0447s0029, Kalax.0448s0006, Kalax.0448s0016, Kalax.0448s0024, Kalax.0448s0037, Kalax.0448s0038, Kalax.0449s0007, Kalax.0449s0013, Kalax.0449s0019, Kalax.0449s0024, Kalax.0449s0027, Kalax.0449s0034, Kalax.0450s0002, Kalax.0450s0008, Kalax.0450s0012, Kalax.0450s0020, Kalax.0450s0022,
Kalax.0450s0039, Kalax.0450s0042, Kalax.0451s0002, Kalax.0451s0021, Kalax.0451s0024, Kalax.0451s0028, Kalax.0451s0031, Kalax.0451s0041, Kalax.0451s0042, Kalax.0451s0045, Kalax.0451s0046, Kalax.0451s0047, Kalax.0451s0050, Kalax.0451s0052, Kalax.0451s0057, Kalax.0451s0059, Kalax.0451s0063, Kalax.0452s0003, Kalax.0452s0016, Kalax.0452s0020, Kalax.0452s0031, Kalax.0453s0005, Kalax.0453s0013, Kalax.0453s0015, Kalax.0453s0023,
Kalax.0453s0030, Kalax.0453s0032, Kalax.0453s0034, Kalax.0454s0007, Kalax.0454s0008, Kalax.0454s0020, Kalax.0455s0015, Kalax.0455s0016, Kalax.0456s0001, Kalax.0456s0009, Kalax.0456s0013, Kalax.0457s0002, Kalax.0457s0009, Kalax.0457s0010, Kalax.0457s0014, Kalax.0457s0015, Kalax.0457s0030, Kalax.0457s0031, Kalax.0457s0032, Kalax.0457s0034, Kalax.0457s0037, Kalax.0457s0044, Kalax.0457s0045, Kalax.0458s0016, Kalax.0458s0019,
Kalax.0458s0037, Kalax.0459s0008, Kalax.0459s0016, Kalax.0459s0018, Kalax.0460s0015, Kalax.0460s0021, Kalax.0461s0001, Kalax.0461s0006, Kalax.0461s0008, Kalax.0461s0009, Kalax.0461s0018, Kalax.0461s0031, Kalax.0461s0033, Kalax.0462s0012, Kalax.0462s0028, Kalax.0462s0029, Kalax.0462s0034, Kalax.0463s0003, Kalax.0463s0011, Kalax.0464s0003, Kalax.0464s0004, Kalax.0464s0005, Kalax.0464s0020, Kalax.0464s0027, Kalax.0464s0032,
Kalax.0464s0038, Kalax.0465s0011, Kalax.0465s0013, Kalax.0465s0018, Kalax.0465s0019, Kalax.0465s0020, Kalax.0466s0003, Kalax.0466s0019, Kalax.0466s0020, Kalax.0467s0007, Kalax.0467s0009, Kalax.0467s0012, Kalax.0467s0013, Kalax.0467s0019, Kalax.0467s0024, Kalax.0467s0028, Kalax.0468s0001, Kalax.0468s0005, Kalax.0468s0012, Kalax.0468s0026, Kalax.0468s0030, Kalax.0469s0007, Kalax.0469s0010, Kalax.0469s0022, Kalax.0469s0029,
Kalax.0470s0011, Kalax.0470s0012, Kalax.0470s0013, Kalax.0470s0031, Kalax.0471s0014, Kalax.0471s0023, Kalax.0471s0025, Kalax.0473s0010, Kalax.0473s0011, Kalax.0473s0015, Kalax.0473s0023, Kalax.0473s0037, Kalax.0474s0013, Kalax.0474s0025, Kalax.0475s0004, Kalax.0475s0013, Kalax.0475s0016, Kalax.0475s0022, Kalax.0476s0001, Kalax.0476s0002, Kalax.0476s0004, Kalax.0476s0016, Kalax.0476s0017, Kalax.0476s0027, Kalax.0476s0028,
Kalax.0476s0036, Kalax.0476s0046, Kalax.0476s0049, Kalax.0476s0051, Kalax.0477s0003, Kalax.0477s0005, Kalax.0477s0006, Kalax.0477s0015, Kalax.0478s0009, Kalax.0478s0014, Kalax.0478s0027, Kalax.0479s0003, Kalax.0479s0011, Kalax.0479s0015, Kalax.0479s0023, Kalax.0479s0027, Kalax.0479s0028, Kalax.0480s0016, Kalax.0480s0017, Kalax.0481s0002, Kalax.0481s0004, Kalax.0481s0005, Kalax.0481s0017, Kalax.0481s0018, Kalax.0481s0019,
Kalax.0481s0022, Kalax.0481s0024, Kalax.0481s0027, Kalax.0481s0029, Kalax.0481s0030, Kalax.0481s0033, Kalax.0482s0013, Kalax.0482s0024, Kalax.0482s0025, Kalax.0483s0001, Kalax.0483s0014, Kalax.0483s0017, Kalax.0483s0022, Kalax.0483s0023, Kalax.0484s0007, Kalax.0484s0012, Kalax.0484s0027, Kalax.0485s0006, Kalax.0485s0012, Kalax.0485s0015, Kalax.0485s0016, Kalax.0485s0022, Kalax.0485s0023, Kalax.0485s0027, Kalax.0485s0038,
Kalax.0485s0039, Kalax.0485s0040, Kalax.0487s0001, Kalax.0487s0030, Kalax.0487s0034, Kalax.0487s0037, Kalax.0488s0007, Kalax.0489s0002, Kalax.0489s0003, Kalax.0489s0005, Kalax.0489s0023, Kalax.0490s0015, Kalax.0490s0020, Kalax.0490s0026, Kalax.0490s0029, Kalax.0490s0032, Kalax.0491s0003, Kalax.0491s0022, Kalax.0491s0027, Kalax.0491s0028, Kalax.0492s0006, Kalax.0492s0013, Kalax.0492s0015, Kalax.0492s0016, Kalax.0492s0017,
Kalax.0492s0019, Kalax.0492s0025, Kalax.0492s0027, Kalax.0492s0031, Kalax.0492s0040, Kalax.0492s0043, Kalax.0492s0044, Kalax.0493s0007, Kalax.0493s0008, Kalax.0493s0022, Kalax.0493s0023, Kalax.0493s0027, Kalax.0493s0031, Kalax.0493s0034, Kalax.0493s0041, Kalax.0493s0042, Kalax.0493s0050, Kalax.0493s0057, Kalax.0493s0058, Kalax.0494s0005, Kalax.0494s0011, Kalax.0494s0020, Kalax.0495s0008, Kalax.0495s0013, Kalax.0496s0017,
Kalax.0496s0026, Kalax.0496s0034, Kalax.0496s0039, Kalax.0497s0003, Kalax.0497s0006, Kalax.0497s0009, Kalax.0497s0019, Kalax.0497s0021, Kalax.0497s0027, Kalax.0497s0028, Kalax.0497s0038, Kalax.0498s0009, Kalax.0499s0019, Kalax.0499s0024, Kalax.0499s0026, Kalax.0500s0002, Kalax.0500s0005, Kalax.0500s0006, Kalax.0501s0006, Kalax.0501s0009, Kalax.0501s0013, Kalax.0501s0020, Kalax.0501s0021, Kalax.0501s0022, Kalax.0502s0003,
Kalax.0502s0005, Kalax.0502s0006, Kalax.0502s0007, Kalax.0502s0023, Kalax.0502s0025, Kalax.0502s0030, Kalax.0503s0008, Kalax.0503s0013, Kalax.0503s0019, Kalax.0503s0020, Kalax.0503s0023, Kalax.0503s0024, Kalax.0503s0028, Kalax.0503s0034, Kalax.0503s0035, Kalax.0504s0002, Kalax.0504s0011, Kalax.0505s0003, Kalax.0505s0004, Kalax.0505s0005, Kalax.0505s0007, Kalax.0505s0013, Kalax.0505s0014, Kalax.0505s0015, Kalax.0506s0007,
Kalax.0506s0008, Kalax.0506s0016, Kalax.0507s0007, Kalax.0507s0008, Kalax.0507s0015, Kalax.0507s0017, Kalax.0507s0020, Kalax.0507s0022, Kalax.0508s0013, Kalax.0508s0016, Kalax.0509s0002, Kalax.0509s0007, Kalax.0509s0013, Kalax.0509s0016, Kalax.0509s0022, Kalax.0510s0002, Kalax.0510s0005, Kalax.0510s0007, Kalax.0510s0008, Kalax.0510s0011, Kalax.0510s0013, Kalax.0510s0015, Kalax.0510s0018, Kalax.0510s0019, Kalax.0510s0020,
Kalax.0510s0028, Kalax.0511s0008, Kalax.0511s0010, Kalax.0511s0018, Kalax.0512s0006, Kalax.0512s0008, Kalax.0512s0012, Kalax.0512s0031, Kalax.0512s0033, Kalax.0513s0001, Kalax.0513s0003, Kalax.0513s0015, Kalax.0513s0018, Kalax.0514s0015, Kalax.0515s0015, Kalax.0515s0022, Kalax.0515s0028, Kalax.0516s0005, Kalax.0516s0021, Kalax.0516s0022, Kalax.0516s0032, Kalax.0517s0008, Kalax.0517s0015, Kalax.0517s0016, Kalax.0517s0017,
Kalax.0518s0003, Kalax.0518s0007, Kalax.0518s0009, Kalax.0518s0010, Kalax.0518s0011, Kalax.0518s0012, Kalax.0518s0014, Kalax.0518s0023, Kalax.0518s0024, Kalax.0519s0001, Kalax.0519s0014, Kalax.0520s0005, Kalax.0520s0008, Kalax.0520s0022, Kalax.0521s0003, Kalax.0521s0008, Kalax.0521s0020, Kalax.0522s0001, Kalax.0522s0003, Kalax.0522s0004, Kalax.0522s0007, Kalax.0522s0011, Kalax.0522s0012, Kalax.0522s0034, Kalax.0522s0039,
Kalax.0522s0041, Kalax.0522s0042, Kalax.0523s0010, Kalax.0524s0009, Kalax.0524s0016, Kalax.0525s0003, Kalax.0525s0006, Kalax.0526s0002, Kalax.0526s0006, Kalax.0526s0011, Kalax.0526s0014, Kalax.0527s0005, Kalax.0527s0007, Kalax.0527s0009, Kalax.0527s0018, Kalax.0527s0019, Kalax.0527s0020, Kalax.0527s0021, Kalax.0527s0022, Kalax.0527s0023, Kalax.0527s0031, Kalax.0528s0002, Kalax.0528s0012, Kalax.0528s0013, Kalax.0528s0023,
Kalax.0529s0003, Kalax.0529s0006, Kalax.0529s0011, Kalax.0529s0012, Kalax.0529s0017, Kalax.0529s0021, Kalax.0529s0029, Kalax.0530s0002, Kalax.0530s0007, Kalax.0530s0015, Kalax.0530s0016, Kalax.0530s0020, Kalax.0530s0030, Kalax.0531s0003, Kalax.0531s0007, Kalax.0531s0011, Kalax.0531s0012, Kalax.0532s0028, Kalax.0532s0029, Kalax.0533s0012, Kalax.0533s0013, Kalax.0534s0011, Kalax.0534s0012, Kalax.0534s0022, Kalax.0535s0008,
Kalax.0535s0013, Kalax.0535s0028, Kalax.0536s0029, Kalax.0536s0033, Kalax.0537s0004, Kalax.0537s0017, Kalax.0538s0010, Kalax.0538s0011, Kalax.0538s0014, Kalax.0539s0006, Kalax.0539s0012, Kalax.0539s0024, Kalax.0540s0002, Kalax.0540s0003, Kalax.0540s0008, Kalax.0540s0010, Kalax.0540s0011, Kalax.0540s0013, Kalax.0540s0017, Kalax.0541s0011, Kalax.0541s0015, Kalax.0541s0023, Kalax.0541s0039, Kalax.0542s0006, Kalax.0542s0008,
Kalax.0542s0013, Kalax.0542s0014, Kalax.0542s0016, Kalax.0542s0017, Kalax.0542s0018, Kalax.0543s0010, Kalax.0543s0012, Kalax.0543s0022, Kalax.0543s0026, Kalax.0543s0038, Kalax.0544s0002, Kalax.0544s0004, Kalax.0544s0005, Kalax.0544s0006, Kalax.0544s0008, Kalax.0544s0013, Kalax.0544s0022, Kalax.0544s0024, Kalax.0544s0029, Kalax.0544s0030, Kalax.0544s0033, Kalax.0544s0037, Kalax.0544s0040, Kalax.0544s0044, Kalax.0545s0001,
Kalax.0545s0002, Kalax.0545s0006, Kalax.0545s0016, Kalax.0545s0018, Kalax.0545s0020, Kalax.0545s0023, Kalax.0545s0030, Kalax.0545s0032, Kalax.0545s0033, Kalax.0545s0034, Kalax.0546s0001, Kalax.0546s0012, Kalax.0546s0017, Kalax.0547s0010, Kalax.0547s0015, Kalax.0547s0019, Kalax.0547s0020, Kalax.0548s0011, Kalax.0548s0017, Kalax.0549s0003, Kalax.0549s0014, Kalax.0549s0024, Kalax.0549s0034, Kalax.0549s0038, Kalax.0550s0002,
Kalax.0550s0005, Kalax.0550s0006, Kalax.0550s0019, Kalax.0550s0025, Kalax.0550s0028, Kalax.0552s0003, Kalax.0552s0012, Kalax.0552s0018, Kalax.0552s0021, Kalax.0552s0025, Kalax.0552s0027, Kalax.0552s0028, Kalax.0554s0003, Kalax.0554s0005, Kalax.0554s0010, Kalax.0554s0012, Kalax.0554s0020, Kalax.0554s0028, Kalax.0554s0029, Kalax.0555s0009, Kalax.0555s0018, Kalax.0555s0020, Kalax.0555s0022, Kalax.0555s0024, Kalax.0555s0025,
Kalax.0555s0027, Kalax.0555s0029, Kalax.0556s0008, Kalax.0556s0009, Kalax.0556s0012, Kalax.0556s0013, Kalax.0556s0014, Kalax.0556s0017, Kalax.0557s0006, Kalax.0557s0007, Kalax.0557s0013, Kalax.0557s0014, Kalax.0557s0022, Kalax.0558s0003, Kalax.0558s0004, Kalax.0558s0006, Kalax.0558s0007, Kalax.0558s0009, Kalax.0558s0010, Kalax.0558s0014, Kalax.0558s0015, Kalax.0558s0026, Kalax.0559s0003, Kalax.0559s0011, Kalax.0559s0013,
Kalax.0559s0030, Kalax.0560s0007, Kalax.0560s0012, Kalax.0561s0001, Kalax.0561s0020, Kalax.0562s0007, Kalax.0563s0006, Kalax.0563s0011, Kalax.0564s0001, Kalax.0564s0008, Kalax.0564s0016, Kalax.0564s0019, Kalax.0564s0020, Kalax.0565s0002, Kalax.0565s0010, Kalax.0565s0014, Kalax.0566s0012, Kalax.0566s0013, Kalax.0566s0016, Kalax.0566s0020, Kalax.0566s0024, Kalax.0566s0025, Kalax.0566s0027, Kalax.0567s0013, Kalax.0567s0025,
Kalax.0567s0032, Kalax.0567s0033, Kalax.0568s0002, Kalax.0568s0005, Kalax.0568s0010, Kalax.0568s0012, Kalax.0568s0015, Kalax.0568s0017, Kalax.0568s0020, Kalax.0568s0035, Kalax.0568s0036, Kalax.0568s0037, Kalax.0568s0038, Kalax.0569s0004, Kalax.0569s0005, Kalax.0570s0013, Kalax.0572s0002, Kalax.0572s0010, Kalax.0572s0011, Kalax.0572s0014, Kalax.0572s0019, Kalax.0572s0021, Kalax.0572s0023, Kalax.0572s0024, Kalax.0573s0001,
Kalax.0573s0015, Kalax.0573s0017, Kalax.0573s0019, Kalax.0573s0020, Kalax.0573s0024, Kalax.0574s0004, Kalax.0574s0005, Kalax.0574s0008, Kalax.0574s0011, Kalax.0574s0017, Kalax.0574s0019, Kalax.0574s0020, Kalax.0574s0026, Kalax.0574s0028, Kalax.0574s0030, Kalax.0574s0031, Kalax.0575s0001, Kalax.0575s0004, Kalax.0575s0005, Kalax.0575s0008, Kalax.0575s0011, Kalax.0575s0015, Kalax.0575s0020, Kalax.0575s0023, Kalax.0575s0024,
Kalax.0576s0003, Kalax.0576s0014, Kalax.0576s0015, Kalax.0577s0011, Kalax.0578s0002, Kalax.0578s0010, Kalax.0578s0011, Kalax.0578s0015, Kalax.0578s0018, Kalax.0579s0001, Kalax.0579s0008, Kalax.0579s0013, Kalax.0579s0018, Kalax.0579s0019, Kalax.0579s0025, Kalax.0579s0026, Kalax.0580s0009, Kalax.0580s0011, Kalax.0580s0017, Kalax.0580s0018, Kalax.0580s0020, Kalax.0580s0024, Kalax.0580s0025, Kalax.0581s0003, Kalax.0581s0004,
Kalax.0582s0004, Kalax.0582s0014, Kalax.0582s0023, Kalax.0583s0004, Kalax.0583s0012, Kalax.0584s0010, Kalax.0584s0026, Kalax.0585s0011, Kalax.0585s0013, Kalax.0585s0019, Kalax.0586s0010, Kalax.0586s0012, Kalax.0586s0021, Kalax.0586s0027, Kalax.0587s0005, Kalax.0588s0006, Kalax.0588s0013, Kalax.0588s0017, Kalax.0588s0019, Kalax.0588s0020, Kalax.0588s0026, Kalax.0589s0001, Kalax.0589s0018, Kalax.0590s0018, Kalax.0591s0004,
Kalax.0591s0006, Kalax.0591s0013, Kalax.0591s0016, Kalax.0591s0020, Kalax.0591s0026, Kalax.0592s0003, Kalax.0592s0005, Kalax.0592s0006, Kalax.0592s0017, Kalax.0592s0020, Kalax.0592s0021, Kalax.0593s0012, Kalax.0593s0019, Kalax.0593s0031, Kalax.0594s0002, Kalax.0594s0017, Kalax.0594s0019, Kalax.0595s0009, Kalax.0595s0012, Kalax.0596s0004, Kalax.0596s0005, Kalax.0596s0007, Kalax.0596s0012, Kalax.0596s0013, Kalax.0596s0014,
Kalax.0596s0015, Kalax.0596s0020, Kalax.0596s0029, Kalax.0596s0030, Kalax.0596s0031, Kalax.0596s0033, Kalax.0596s0036, Kalax.0597s0004, Kalax.0598s0001, Kalax.0598s0007, Kalax.0598s0008, Kalax.0598s0011, Kalax.0598s0013, Kalax.0598s0018, Kalax.0598s0019, Kalax.0600s0005, Kalax.0600s0013, Kalax.0601s0010, Kalax.0601s0014, Kalax.0601s0016, Kalax.0601s0019, Kalax.0601s0021, Kalax.0601s0024, Kalax.0601s0026, Kalax.0602s0004,
Kalax.0602s0010, Kalax.0602s0022, Kalax.0602s0023, Kalax.0603s0002, Kalax.0603s0004, Kalax.0603s0005, Kalax.0603s0013, Kalax.0603s0015, Kalax.0603s0019, Kalax.0603s0021, Kalax.0603s0028, Kalax.0604s0016, Kalax.0605s0009, Kalax.0605s0011, Kalax.0605s0012, Kalax.0605s0031, Kalax.0606s0007, Kalax.0606s0011, Kalax.0607s0005, Kalax.0607s0006, Kalax.0607s0009, Kalax.0607s0015, Kalax.0608s0004, Kalax.0608s0013, Kalax.0608s0020,
Kalax.0608s0026, Kalax.0608s0029, Kalax.0608s0031, Kalax.0608s0037, Kalax.0609s0004, Kalax.0609s0006, Kalax.0609s0007, Kalax.0610s0003, Kalax.0610s0008, Kalax.0610s0015, Kalax.0610s0017, Kalax.0610s0023, Kalax.0611s0002, Kalax.0611s0013, Kalax.0613s0002, Kalax.0613s0020, Kalax.0614s0002, Kalax.0614s0007, Kalax.0614s0008, Kalax.0614s0014, Kalax.0614s0018, Kalax.0614s0019, Kalax.0614s0024, Kalax.0614s0025, Kalax.0614s0031,
Kalax.0615s0002, Kalax.0616s0006, Kalax.0616s0012, Kalax.0616s0024, Kalax.0617s0008, Kalax.0618s0009, Kalax.0618s0010, Kalax.0618s0011, Kalax.0618s0018, Kalax.0618s0019, Kalax.0619s0003, Kalax.0619s0016, Kalax.0620s0005, Kalax.0620s0006, Kalax.0620s0010, Kalax.0621s0002, Kalax.0621s0021, Kalax.0621s0033, Kalax.0622s0010, Kalax.0622s0028, Kalax.0622s0033, Kalax.0623s0004, Kalax.0623s0014, Kalax.0623s0022, Kalax.0625s0003,
Kalax.0625s0011, Kalax.0625s0020, Kalax.0626s0010, Kalax.0626s0017, Kalax.0628s0001, Kalax.0628s0003, Kalax.0628s0011, Kalax.0629s0002, Kalax.0629s0026, Kalax.0630s0006, Kalax.0630s0010, Kalax.0631s0006, Kalax.0631s0008, Kalax.0631s0015, Kalax.0631s0023, Kalax.0631s0024, Kalax.0632s0001, Kalax.0632s0005, Kalax.0632s0006, Kalax.0632s0007, Kalax.0632s0014, Kalax.0632s0022, Kalax.0632s0026, Kalax.0633s0003, Kalax.0633s0016,
Kalax.0634s0002, Kalax.0634s0006, Kalax.0634s0009, Kalax.0634s0010, Kalax.0634s0018, Kalax.0634s0019, Kalax.0634s0026, Kalax.0635s0002, Kalax.0635s0005, Kalax.0635s0016, Kalax.0636s0005, Kalax.0636s0007, Kalax.0636s0012, Kalax.0636s0018, Kalax.0636s0019, Kalax.0636s0020, Kalax.0636s0026, Kalax.0637s0007, Kalax.0637s0018, Kalax.0638s0003, Kalax.0638s0004, Kalax.0638s0008, Kalax.0638s0012, Kalax.0638s0018, Kalax.0638s0021,
Kalax.0639s0007, Kalax.0640s0002, Kalax.0640s0005, Kalax.0640s0017, Kalax.0641s0004, Kalax.0641s0008, Kalax.0641s0013, Kalax.0642s0008, Kalax.0642s0010, Kalax.0643s0002, Kalax.0643s0006, Kalax.0643s0018, Kalax.0643s0025, Kalax.0643s0026, Kalax.0644s0007, Kalax.0644s0010, Kalax.0644s0011, Kalax.0644s0017, Kalax.0644s0018, Kalax.0644s0019, Kalax.0644s0020, Kalax.0645s0013, Kalax.0645s0015, Kalax.0645s0016, Kalax.0646s0001,
Kalax.0646s0003, Kalax.0646s0015, Kalax.0646s0016, Kalax.0646s0019, Kalax.0646s0026, Kalax.0646s0029, Kalax.0647s0006, Kalax.0647s0008, Kalax.0647s0013, Kalax.0647s0014, Kalax.0647s0021, Kalax.0647s0024, Kalax.0648s0006, Kalax.0649s0007, Kalax.0649s0009, Kalax.0649s0013, Kalax.0649s0017, Kalax.0651s0012, Kalax.0652s0003, Kalax.0653s0003, Kalax.0653s0008, Kalax.0653s0012, Kalax.0653s0014, Kalax.0653s0020, Kalax.0653s0021,
Kalax.0653s0024, Kalax.0653s0027, Kalax.0653s0028, Kalax.0654s0006, Kalax.0654s0016, Kalax.0655s0005, Kalax.0655s0011, Kalax.0657s0001, Kalax.0657s0005, Kalax.0657s0007, Kalax.0657s0010, Kalax.0658s0007, Kalax.0658s0011, Kalax.0658s0012, Kalax.0658s0020, Kalax.0659s0010, Kalax.0660s0001, Kalax.0660s0009, Kalax.0660s0015, Kalax.0660s0016, Kalax.0660s0018, Kalax.0660s0020, Kalax.0660s0021, Kalax.0660s0022, Kalax.0660s0028,
Kalax.0660s0031, Kalax.0661s0008, Kalax.0661s0010, Kalax.0661s0012, Kalax.0661s0015, Kalax.0661s0019, Kalax.0661s0020, Kalax.0661s0027, Kalax.0661s0032, Kalax.0661s0034, Kalax.0662s0007, Kalax.0664s0008, Kalax.0665s0006, Kalax.0665s0008, Kalax.0665s0016, Kalax.0666s0002, Kalax.0666s0008, Kalax.0666s0010, Kalax.0666s0013, Kalax.0666s0020, Kalax.0667s0018, Kalax.0667s0023, Kalax.0667s0024, Kalax.0668s0005, Kalax.0668s0009,
Kalax.0669s0003, Kalax.0669s0006, Kalax.0669s0007, Kalax.0669s0008, Kalax.0669s0010, Kalax.0669s0013, Kalax.0669s0016, Kalax.0669s0026, Kalax.0670s0006, Kalax.0670s0018, Kalax.0670s0019, Kalax.0670s0020, Kalax.0670s0023, Kalax.0670s0025, Kalax.0670s0028, Kalax.0670s0029, Kalax.0671s0013, Kalax.0672s0005, Kalax.0672s0017, Kalax.0672s0020, Kalax.0672s0022, Kalax.0673s0005, Kalax.0673s0007, Kalax.0674s0004, Kalax.0674s0014,
Kalax.0674s0015, Kalax.0674s0024, Kalax.0674s0025, Kalax.0674s0026, Kalax.0674s0027, Kalax.0675s0001, Kalax.0675s0003, Kalax.0675s0004, Kalax.0676s0009, Kalax.0676s0011, Kalax.0677s0001, Kalax.0677s0007, Kalax.0677s0010, Kalax.0677s0012, Kalax.0677s0018, Kalax.0677s0020, Kalax.0677s0021, Kalax.0677s0022, Kalax.0678s0001, Kalax.0678s0003, Kalax.0678s0007, Kalax.0678s0009, Kalax.0678s0010, Kalax.0679s0009, Kalax.0680s0016,
Kalax.0681s0011, Kalax.0681s0015, Kalax.0681s0016, Kalax.0682s0002, Kalax.0682s0003, Kalax.0682s0010, Kalax.0682s0011, Kalax.0682s0016, Kalax.0682s0019, Kalax.0683s0004, Kalax.0683s0006, Kalax.0683s0010, Kalax.0684s0003, Kalax.0684s0005, Kalax.0685s0018, Kalax.0685s0021, Kalax.0685s0022, Kalax.0686s0005, Kalax.0687s0002, Kalax.0687s0007, Kalax.0687s0008, Kalax.0687s0013, Kalax.0687s0016, Kalax.0687s0017, Kalax.0687s0019

Regulon: Kalax.0162s0018 targets
